Organism: Fibrobacter succinogenes sub succinogenes S85, genome GCF_000024665.1 (Other_Bacteria); 1 of 2 orthologous groups of one pathway present.

- AdhE, Succinate-semialdehyde dehydrogenase (COG1012; EC 1.2.1.16): FISUC_RS15560 (WP_014545198.1, 483 aa)
  (1) succinate semialdehyde + NADP(+) + H2O = succinate + NADPH + 2 H(+). (2) succinate semialdehyde + NAD(+) + H2O = succinate + NADH + 2 H(+)
Not found in this genome: PutA (COG0506)

Pathway or system: Proline degradation.
